Clusters of the STRING functional association network
Organism: Acinetobacter pittii PHEA-2
Each line gives the genes, then the name.

ADY81194.1, ADY82117.1, ADY82368.1, ADY83021.1, glpM -> Mixed, incl. Cellulose binding, and Export across plasma membrane
pagO, lumQ, ydcN, ADY83335.1, ADY83336.1 -> Mixed, incl. Branched-chain amino acid transport, AzlD, and Cupin domain
ADY82474.1, cstA, kamK, kamK2, ADY82479.1 -> Fermentation, and Cellular response to starvation
ADY83284.1, ADY83287.1, ADY83783.1, ADY83785.1, ompW-2, ADY83787.1 -> Mixed, incl. OmpW family, and Protein of unknown function DUF805
metG, lysS, cysS, glnS, glnS2, valS, gatC, gatA-2, gatB, proS, aspS, tyrS, ileS, argS, leuS, thrS, pheS, pheT -> Aminoacyl-tRNA biosynthesis
fecI, fecR, ADY80846.1, pfeA, fhuA, ADY81151.1, ADY81152.1, fecR-2, fecI-2, exbD-2, exbD1, exbB1, tonB, btuB, iutA, ADY81612.1, ADY81613.1, ADY81614.1, fpvA1, fatA, ADY81750.1, tonB2, exbB, exbD-3, foxA, fyuA, tonB2-2, exbB-2, exbD-4, fyuA-2, fyuA-3, chuA, iutA-2, piuC, bfrD, ADY82610.1, tolQ, tolR, ADY82614.1, tolB, pal, yncD, tonB-2, ADY83078.1, ADY83079.1, foxA-2, foxA-3, foxA-4, ADY83606.1, tonB-3, exbB-3, exbD-5, piuC-2, bfrD-2 -> Mixed, incl. Siderophore transmembrane transporter activity, and Biopolymer transport protein ExbD/TolR
metG, lysS, cysS, valS, proS, aspS, tyrS, ileS, argS, leuS, thrS, pheS, pheT -> Aminoacyl-tRNA synthetase
fecI, fecR, ADY80846.1, pfeA, fhuA, ADY81151.1, ADY81152.1, fecR-2, fecI-2, iutA, ADY81612.1, ADY81613.1, ADY81614.1, fpvA1, fatA, ADY81750.1, foxA, fyuA, fyuA-2, fyuA-3, chuA, iutA-2, piuC, bfrD, yncD, foxA-2, foxA-3, foxA-4, ADY83606.1, piuC-2, bfrD-2 -> Siderophore uptake transmembrane transporter activity, and Vitamin C
fecI, fecR, ADY80846.1, pfeA, fhuA, ADY81151.1, ADY81152.1, fecR-2, fecI-2, iutA, fatA, ADY81750.1, foxA, fyuA, fyuA-2, fyuA-3, chuA, iutA-2, piuC, bfrD, yncD, foxA-2, foxA-3, piuC-2, bfrD-2 -> Siderophore uptake transmembrane transporter activity, and Vitamin C
fecI, fecR, fhuA, ADY81151.1, ADY81152.1, fecR-2, fecI-2, fatA, ADY81750.1, foxA, fyuA, fyuA-2, fyuA-3, piuC, bfrD, foxA-3, piuC-2, bfrD-2 -> Siderophore uptake transmembrane transporter activity, and Vitamin C
fecI, fecR, fhuA, ADY81151.1, ADY81152.1, fecR-2, fecI-2, foxA, fyuA, fyuA-3, foxA-3 -> Siderophore uptake transmembrane transporter activity, and FecR protein
fecI, fecR, ADY81151.1, ADY81152.1, fecR-2, fecI-2 -> FecR protein, and Sigma-70, region 4
metG, lysS, proS, ileS, argS, leuS, pheS, pheT -> Aminoacyl-tRNA synthetase, class Ia, anticodon-binding, and phenylalanyl-tRNA aminoacylation
exbD-2, exbD1, exbB1, tonB, btuB, tonB2, exbB, exbD-3, tonB2-2, exbB-2, exbD-4, ADY82610.1, tolQ, tolR, ADY82614.1, tolB, pal, tonB-3, exbB-3, exbD-5 -> Mixed, incl. Biopolymer transport protein ExbD/TolR, and MotA/TolQ/ExbB proton channel
exbD-2, exbD1, exbB1, tonB, btuB, tonB2, exbB, exbD-3, tonB2-2, exbB-2, exbD-4, tonB-3, exbB-3, exbD-5 -> Biopolymer transport protein ExbD/TolR, and TonB, C-terminal
tonB2, exbB, exbD-3, tonB-3, exbB-3, exbD-5 -> TonB, C-terminal, and MotA/TolQ/ExbB proton channel
exbD-2, exbD1, exbB1, tonB, btuB -> Biopolymer transport protein ExbD/TolR, and Ferric iron transmembrane transporter activity
tolQ, tolR, ADY82614.1, tolB, pal -> Mixed, incl. TonB C terminal, and Bacteriocin transport
dhbB, ADY81831.1, ADY81832.1, ADY81833.1, ADY81834.1, ADY81835.1, basJ, basI, basH, basB, ADY82450.1, ADY82451.1, ADY82452.1, hdc, basF, basE, basD, bauA, bauB, bauE, bauC, bauD, basB-2, basA, bauF, ADY83625.1, ppsA-2, dhbF, hetI, ffp -> Mixed, incl. Biosynthesis of siderophore group nonribosomal peptides, and Condensation domain
dhbB, basJ, basI, basH, basB, ADY82450.1, ADY82451.1, ADY82452.1, hdc, basF, basE, basD, basB-2, basA, ADY83625.1, ppsA-2, dhbF, hetI, ffp -> Mixed, incl. Biosynthesis of siderophore group nonribosomal peptides, and Condensation domain
dhbB, basJ, basI, basH, basF, basE, basD, basB-2, basA, ADY83625.1, ppsA-2, dhbF -> Biosynthesis of siderophore group nonribosomal peptides, and Condensation domain
dhbB, basJ, basF, basE, dhbF -> Biosynthesis of siderophore group nonribosomal peptides
basB, ADY82450.1, ADY82451.1, ADY82452.1, hdc -> Histidine decarboxylase activity, and Type 1 protein exporter
ADY81831.1, ADY81832.1, ADY81833.1, ADY81834.1, ADY81835.1, bauA, bauB, bauE, bauC, bauD, bauF -> Mixed, incl. ABC transporter, permease protein, BtuC-like, and Periplasmic binding protein
bauA, bauB, bauE, bauC, bauD -> ABC transporter, permease protein, BtuC-like, and Periplasmic binding protein
ADY81831.1, ADY81832.1, ADY81833.1, ADY81834.1, ADY81835.1 -> Mixed, incl. Iron import into cell, and Periplasmic binding protein
ADY82399.1, chpD-3, ADY82401.1, map-2, ompW, ADY82407.1 -> Mixed, incl. OmpW family, and MFS/sugar transport protein
mltD, vanP, atoE, pqqB, pqqC, pqqD, pqqE, ADY81717.1, quiX, ADY82114.1, ADY82115.1, smvA, ADY82154.1, ampC, greB, yfhD, vII, htpX, lamB, ompA, oprB, ADY82937.1, ADY83032.1, psaB, oprD -> Mixed, incl. PQQ biosynthesis, and Porin
mltD, vanP, atoE, pqqB, pqqC, pqqD, pqqE, ADY81717.1, quiX, ADY82154.1, lamB, ompA, oprB, ADY82937.1, ADY83032.1, psaB, oprD -> Mixed, incl. PQQ biosynthesis, and Porin
mltD, vanP, atoE, quiX, ADY82154.1, lamB, ompA, oprB, ADY82937.1, ADY83032.1, psaB, oprD -> Mixed, incl. Porin, and OmpA family
mltD, quiX, lamB, ompA, oprB, oprD -> Porin, and Prokaryotic transglycosylase, active site
pqqB, pqqC, pqqD, pqqE, ADY81717.1 -> PQQ biosynthesis
ADY82305.1, pqiB, ADY82307.1, pqiA, ADY82565.1, ADY82566.1 -> Mixed, incl. Paraquat-inducible protein A, and Mce/MlaD
glnS, glnS2, gatC, gatA-2, gatB -> glutaminyl-tRNA synthase (glutamine-hydrolyzing) activity, and glutamine-tRNA ligase activity
vat, ADY80840.1, citN, ADY81092.1, ADY81094.1, nodS, ADY81096.1, ADY81730.1, galE, ADY82131.1, ADY82847.1, lpsE, lpsC, icaB, ADY82952.1, ADY82953.1, ADY82954.1, ADY83232.1, ADY83344.1, mecR, ydhM, ADY83351.1, ADY83352.1, ADY83353.1, ADY83355.1, ADY83464.1, ptk, wza, vipA, ADY83558.1, wbpD, degT, ADY83561.1, ADY83562.1, ADY83563.1, amsK, wecB, ADY83566.1, ADY83567.1, lsgF, rfbP, galU, udg, galE-2, oatA, cgmA, lpsB -> Mixed, incl. Polysaccharide biosynthetic process, and UDP-glucose 4-epimerase
vat, galE, ADY82131.1, lpsE, lpsC, icaB, ADY82952.1, ADY82953.1, ADY82954.1, ADY83464.1, ptk, wza, vipA, ADY83558.1, wbpD, degT, ADY83561.1, ADY83562.1, ADY83563.1, amsK, wecB, ADY83566.1, ADY83567.1, lsgF, rfbP, galU, udg, galE-2, oatA, cgmA, lpsB -> Polysaccharide biosynthetic process, and UDP-glucose 4-epimerase
vat, galE, ptk, wza, vipA, ADY83558.1, wbpD, degT, ADY83561.1, ADY83562.1, ADY83563.1, amsK, wecB, ADY83566.1, ADY83567.1, lsgF, rfbP, galU, udg, galE-2, cgmA -> Mixed, incl. O-Antigen nucleotide sugar biosynthesis, and Extracellular polysaccharide metabolic process
vipA, ADY83558.1, wbpD, degT, ADY83562.1, ADY83563.1, amsK, wecB, ADY83566.1, ADY83567.1 -> O antigen metabolic process, and Glycosyl transferases group 1
vipA, ADY83558.1, wbpD, degT, wecB -> O antigen metabolic process
galE, ptk, wza, rfbP, galU, udg, galE-2 -> Galactose metabolism, and Extracellular polysaccharide metabolic process
